# cyclophosphamide pharmacokinetics pathway

Organism: Mus musculus
Source: Rat Genome Database Pathway Ontology annotations
Evidence codes: ISO sequence orthology

The pathway of processing - absorption, distribution, metabolism or elimination - of cyclophosphamide. It is a prodrug that has to be converted to its metabolite - 4-hydroxy cyclophosphamide, to exhibit chemotherapeutic activity. Genetic variations can result in changes in the availability of the drug.

Genes annotated directly: ISO from SMPDB (11):
Aldh1a1, Aldh3a1, Cyp2a4, Cyp2a5, Cyp2b10, Cyp2c29, Cyp2c38, Cyp2c65, Cyp2c66, Cyp3a11, Gstm1

Identifier: PW:0002108
Parent terms: is a cyclophosphamide drug pathway
